Pathway: Glyoxylate and dicarboxylate metabolism - Mammaliicoccus stepanovicii
KEGG pathway sste00630
Organism: Mammaliicoccus stepanovicii (Prokaryotes > Bacteria > Bacilli > Mammaliicoccus)
Genes are placed on KEGG's reference pathway by orthology. The organism may not use every step.
Class: Metabolism > Carbohydrate metabolism

Glyoxylate cycle (module M00012, partly present):
Step 1: Acetyl-CoA + Oxaloacetate <=> Citrate. Citrate + CoA <=> Acetyl-CoA + H2O + Oxaloacetate (R00351, EC 2.3.3.1, 2.3.3.5). Catalysed by citrate synthase: gltA (SAMEA4384403_1057).
Step 2: Citrate <=> cis-Aconitate. Citrate <=> cis-Aconitate + H2O (R01325, EC 4.2.1.3). Catalysed by aconitate hydratase: citB (SAMEA4384403_1438).
Step 3: cis-Aconitate <=> Isocitrate. Isocitrate <=> cis-Aconitate + H2O (R01900, EC 4.2.1.3). Catalysed by aconitate hydratase: citB.
Step 4: Isocitrate => Glyoxylate. Reaction R00479. No gene is listed for this step.
Step 5: Acetyl-CoA + Glyoxylate => (S)-Malate. Reaction R00472 or R00473 then R10612. No gene is listed for this step.
Step 6: (S)-Malate <=> Oxaloacetate. (S)-Malate + NAD+ <=> Oxaloacetate + NADH + H+ (R00342, EC 1.1.1.37). Catalysed by malate dehydrogenase: mdh (SAMEA4384403_1059).

Further reactions:
- 2-Phosphoglycolate => Glycolate. 2-Phosphoglycolate + H2O <=> Glycolate + Orthophosphate (R01334, EC 3.1.3.18). Catalysed by phosphoglycolate phosphatase: ppaX (SAMEA4384403_2301).
- Glycolate + Oxygen <=> Glyoxylate + Hydrogen peroxide (R00475, EC 1.1.3.15). Catalysed by glycolate dehydrogenase FAD-linked subunit: SAMEA4384403_0148; glycolate dehydrogenase iron-sulfur subunit: lutA_1 (SAMEA4384403_0149).
- Hydrogen peroxide => Oxygen. 2 Hydrogen peroxide <=> Oxygen + 2 H2O (R00009, EC 1.11.1.6). Catalysed by catalase: katA (SAMEA4384403_0445).
- Glycine => L-Serine. 5,10-Methylenetetrahydrofolate + Glycine + H2O <=> Tetrahydrofolate + L-Serine (R00945, EC 2.1.2.1). Catalysed by glycine hydroxymethyltransferase: glyA (SAMEA4384403_0642).
- Hydroxypyruvate => D-Glycerate. D-Glycerate + NAD+ <=> Hydroxypyruvate + NADH + H+ (R01388, EC 1.1.1.26). Catalysed by glyoxylate reductase: ghrB_2 (SAMEA4384403_1931).
- Glycine => Ammonia. Glycine + Tetrahydrofolate + NAD+ <=> 5,10-Methylenetetrahydrofolate + Ammonia + CO2 + NADH + H+ (R01221, EC 1.4.1.27). Catalysed by glycine cleavage system P protein (glycine dehydrogenase) subunit 1: gcvPA (SAMEA4384403_1239); glycine cleavage system P protein (glycine dehydrogenase) subunit 2: gcvPB (SAMEA4384403_1240); dihydrolipoyl dehydrogenase: SAMEA4384403_1262, pdhD (SAMEA4384403_1728); glycine cleavage system T protein (aminomethyltransferase): gcvT (SAMEA4384403_1238); glycine cleavage system H protein: gcvH (SAMEA4384403_1965).
- Formate <=> CO2. Formate + NAD+ <=> H+ + CO2 + NADH (R00519, EC 1.17.1.9). Catalysed by formate dehydrogenase major subunit: fdhA (SAMEA4384403_0450).
- Glycolate => Glyoxylate. Glycolate + Acceptor <=> Glyoxylate + Reduced acceptor (R00476, EC 1.1.99.14). Catalysed by glycolate dehydrogenase FAD-linked subunit: SAMEA4384403_0148; glycolate dehydrogenase iron-sulfur subunit: lutA_1.
- Glycolate <=> Glyoxylate. Glycolate + NAD+ <=> Glyoxylate + NADH + H+ (R00717, EC 1.1.1.26). Catalysed by glyoxylate reductase: ghrB_2.
- L-Glutamate => L-Glutamine. ATP + L-Glutamate + Ammonia <=> ADP + Orthophosphate + L-Glutamine (R00253, EC 6.3.1.2). Catalysed by glutamine synthetase: glnA (SAMEA4384403_1487).
- D-Glycerate => 2-Phospho-D-glycerate. D-Glycerate + ATP <=> 2-Phospho-D-glycerate + ADP (R08572, EC 2.7.1.165). Catalysed by glycerate 2-kinase: glxK_2 (SAMEA4384403_2074), glxK_1 (SAMEA4384403_0509).
- Acetate => Acetyl-CoA. ATP + Acetate + CoA <=> AMP + Diphosphate + Acetyl-CoA (R00235, EC 6.2.1.1). Catalysed by acetyl-CoA synthetase: acs (SAMEA4384403_1010).
- 4-Hydroxy-2-oxoglutarate <=> Pyruvate + Glyoxylate (R00470, EC 4.1.3.42). Catalysed by 2-dehydro-3-deoxyphosphogluconate aldolase / (4S)-4-hydroxy-2-oxoglutarate aldolase: dgoA (SAMEA4384403_1946).
- N-Formylderivatives => Formate. L-Formylkynurenine + H2O <=> Formate + L-Kynurenine (R01959, EC 3.5.1.9). Catalysed by arylformamidase: kynB (SAMEA4384403_0272).

Modules complete in this genome:
- Glycine cleavage system (M00621)
